Purine nucleoside salvage in Cryobacterium psychrotolerans

Class: Purine metabolism. Proteins placed by automatic annotation (unreviewed entries).

Member: purine-nucleoside phosphorylase (EC 2.4.2.1). Genes: SAMN05216282_107118 (A0A1G9CNP4)
  a purine 2'-deoxy-D-ribonucleoside + phosphate = a purine nucleobase + 2-deoxy-alpha-D-ribose 1-phosphate [RHEA:36431]
